Clusters of the STRING functional association network
Organism: Hyphopichia burtonii NRRL Y-1933

Mixed, incl. Energy dependent regulation of mTOR by LKB1-AMPK, and PPM-type phosphatase-like domain: A0A1E4RCB9, A0A1E4RCL1, A0A1E4RCW4, HYPBUDRAFT_129206, A0A1E4RDP8, HYPBUDRAFT_128293, A0A1E4RE54, A0A1E4RF10, A0A1E4RFK4, HYPBUDRAFT_142454, A0A1E4RFY6, HYPBUDRAFT_167611, A0A1E4RIF9, A0A1E4RII8, A0A1E4RIL1, HYPBUDRAFT_153177, HYPBUDRAFT_152474, A0A1E4RKP5, A0A1E4RM08, A0A1E4RM10, A0A1E4RMS7, HYPBUDRAFT_104820, A0A1E4RNH6, HYPBUDRAFT_102838, HYPBUDRAFT_102996, HYPBUDRAFT_133424, HYPBUDRAFT_151761, A0A1E4RU02
Energy dependent regulation of mTOR by LKB1-AMPK, and Serine/threonine-protein kinase Atg1-like: HYPBUDRAFT_129206, HYPBUDRAFT_128293, A0A1E4RFK4, A0A1E4RFY6, A0A1E4RIF9, A0A1E4RIL1, HYPBUDRAFT_152474, A0A1E4RMS7, HYPBUDRAFT_104820, A0A1E4RNH6, HYPBUDRAFT_102838, A0A1E4RU02
AMPK inhibits chREBP transcriptional activation activity, and Serine/threonine-protein kinase Atg1-like: HYPBUDRAFT_129206, HYPBUDRAFT_128293, A0A1E4RIF9, A0A1E4RIL1, HYPBUDRAFT_104820, A0A1E4RU02
Mixed, incl. PPM-type phosphatase-like domain, and FCERI mediated NF-kB activation: A0A1E4RCB9, A0A1E4RCL1, A0A1E4RCW4, A0A1E4RDP8, A0A1E4RE54, A0A1E4RF10, A0A1E4RII8, HYPBUDRAFT_153177, A0A1E4RKP5, HYPBUDRAFT_102996, HYPBUDRAFT_133424, HYPBUDRAFT_151761
Mixed, incl. Protein phosphatase 2C family, and FCERI mediated NF-kB activation: A0A1E4RCB9, A0A1E4RCW4, A0A1E4RE54, A0A1E4RKP5, HYPBUDRAFT_102996, HYPBUDRAFT_151761
Amino acid transporter, transmembrane domain, and Cellular response to amino acid stimulus: A0A1E4RC72, HYPBUDRAFT_140477, A0A1E4RGU7, A0A1E4RIE4, HYPBUDRAFT_137768, A0A1E4RNV6, HYPBUDRAFT_106362, A0A1E4RR80, A0A1E4RSX2, HYPBUDRAFT_237330
Cellular response to amino acid stimulus, and Negative regulation of macroautophagy: A0A1E4RC72, HYPBUDRAFT_140477, A0A1E4RGU7, A0A1E4RNV6, A0A1E4RSX2
Mixed, incl. Calcium, and Calcium-mediated signaling: HYPBUDRAFT_243339, A0A1E4RE60, A0A1E4RFA5, A0A1E4RGZ1, A0A1E4RIC7, A0A1E4RID2, A0A1E4RJ92, A0A1E4RJS1, A0A1E4RL90, A0A1E4RM84, HYPBUDRAFT_151930, HYPBUDRAFT_104961, HYPBUDRAFT_152268, A0A1E4RQC6, A0A1E4RQL5, A0A1E4RRK5, A0A1E4RT38
Mixed, incl. Calcium-mediated signaling, and Calcium transport: A0A1E4RE60, A0A1E4RFA5, A0A1E4RGZ1, A0A1E4RIC7, A0A1E4RID2, A0A1E4RJ92, A0A1E4RJS1, A0A1E4RL90, A0A1E4RM84, HYPBUDRAFT_152268, A0A1E4RQC6, A0A1E4RT38
Calcium-mediated signaling, and Calcineurin activates NFAT: A0A1E4RIC7, A0A1E4RJ92, A0A1E4RJS1, A0A1E4RL90, HYPBUDRAFT_152268, A0A1E4RQC6, A0A1E4RT38
Mitotic spindle pole body, and Budding cell apical bud growth: A0A1E4RCQ7, A0A1E4RCT5, A0A1E4RD78, A0A1E4RF92, A0A1E4RG60, A0A1E4RLK3, A0A1E4RLQ3, A0A1E4RNQ3, HYPBUDRAFT_5154, A0A1E4RQB9, HYPBUDRAFT_101385, A0A1E4RQK2, A0A1E4RQW8, A0A1E4RS67, A0A1E4RSH1
Regulation of cell septum assembly, and Alpha-tubulin binding: A0A1E4RCQ7, A0A1E4RCT5, A0A1E4RD78, A0A1E4RG60, HYPBUDRAFT_5154, A0A1E4RQB9, A0A1E4RQW8
Budding cell apical bud growth, and Signaling by Hippo: A0A1E4RLK3, A0A1E4RLQ3, A0A1E4RNQ3, A0A1E4RQK2, A0A1E4RS67, A0A1E4RSH1
Small GTPase mediated signal transduction, and Mating projection tip: A0A1E4RBZ3, A0A1E4RC25, A0A1E4REF8, A0A1E4REN9, A0A1E4REU3, A0A1E4RF82, A0A1E4RFG3, A0A1E4RFK8, A0A1E4RFP6, A0A1E4RGR6, A0A1E4RH04, HYPBUDRAFT_12242, A0A1E4RHE5, A0A1E4RHV7, A0A1E4RIT3, HYPBUDRAFT_11899, A0A1E4RJD5, A0A1E4RKD9, A0A1E4RLW8, A0A1E4RMD4, A0A1E4RN16, HYPBUDRAFT_135448, A0A1E4RPM9, A0A1E4RQ55, A0A1E4RR81, A0A1E4RR90, A0A1E4RS09, A0A1E4RS83, A0A1E4RSJ9, A0A1E4RSQ2, A0A1E4RSW1, A0A1E4RSZ8, A0A1E4RTE4
Mixed, incl. RHOD GTPase cycle, and RAC1 GTPase cycle: A0A1E4RBZ3, A0A1E4RC25, A0A1E4REN9, A0A1E4RFG3, A0A1E4RFK8, A0A1E4RFP6, A0A1E4RGR6, A0A1E4RH04, HYPBUDRAFT_12242, A0A1E4RHE5, HYPBUDRAFT_11899, A0A1E4RJD5, A0A1E4RKD9, A0A1E4RLW8, A0A1E4RMD4, A0A1E4RN16, HYPBUDRAFT_135448, A0A1E4RPM9, A0A1E4RQ55, A0A1E4RR81, A0A1E4RR90, A0A1E4RS09, A0A1E4RS83, A0A1E4RSJ9, A0A1E4RSQ2, A0A1E4RSW1, A0A1E4RTE4
RHOD GTPase cycle, and CDC42 GTPase cycle: A0A1E4RBZ3, A0A1E4RC25, A0A1E4REN9, A0A1E4RFG3, A0A1E4RFK8, A0A1E4RFP6, A0A1E4RGR6, A0A1E4RH04, HYPBUDRAFT_12242, A0A1E4RHE5, A0A1E4RKD9, A0A1E4RLW8, A0A1E4RMD4, A0A1E4RN16, A0A1E4RPM9, A0A1E4RQ55, A0A1E4RR81, A0A1E4RR90, A0A1E4RS09, A0A1E4RS83, A0A1E4RSJ9, A0A1E4RSQ2
Small GTPase Rho, and CDC42 GTPase cycle: A0A1E4RC25, A0A1E4REN9, A0A1E4RFG3, A0A1E4RFK8, A0A1E4RFP6, A0A1E4RGR6, A0A1E4RH04, HYPBUDRAFT_12242, A0A1E4RKD9, A0A1E4RMD4, A0A1E4RN16, A0A1E4RPM9, A0A1E4RQ55, A0A1E4RR81, A0A1E4RS09, A0A1E4RSQ2
Small GTPase Rho, and C1-like domain superfamily: A0A1E4RFK8, A0A1E4RFP6, HYPBUDRAFT_12242, A0A1E4RKD9, A0A1E4RMD4, A0A1E4RR81, A0A1E4RSQ2
CD28 dependent Vav1 pathway, and PB1 domain: A0A1E4RC25, A0A1E4REN9, A0A1E4RFG3, A0A1E4RH04, A0A1E4RN16, A0A1E4RS09
Polarisome, and Formin, FH3 domain: A0A1E4REF8, A0A1E4REU3, A0A1E4RF82, A0A1E4RHV7, A0A1E4RIT3, A0A1E4RSZ8
Actin binding, and Dynactin complex: HYPBUDRAFT_159115, A0A1E4RDA9, A0A1E4RDH7, HYPBUDRAFT_153753, A0A1E4RDW5, HYPBUDRAFT_112954, A0A1E4REN6, A0A1E4RI93, A0A1E4RIB9, A0A1E4RIR7, A0A1E4RIR9, A0A1E4RIU6, A0A1E4RJN1, HYPBUDRAFT_199335, A0A1E4RL40, A0A1E4RL65, HYPBUDRAFT_202294, HYPBUDRAFT_137889, A0A1E4RLQ0, A0A1E4RLR1, HYPBUDRAFT_108778, A0A1E4RMA4, HYPBUDRAFT_165194, HYPBUDRAFT_192005, A0A1E4RNU2, A0A1E4RPM8, A0A1E4RPZ3, HYPBUDRAFT_130831, A0A1E4RR09, A0A1E4RR29, A0A1E4RRC2, A0A1E4RRF6, HYPBUDRAFT_175380
Mixed, incl. RHO GTPases Activate WASPs and WAVEs, and Actin filament depolymerization: A0A1E4RDA9, A0A1E4RDH7, A0A1E4RDW5, A0A1E4REN6, A0A1E4RI93, A0A1E4RIB9, A0A1E4RIR7, A0A1E4RIR9, A0A1E4RIU6, A0A1E4RJN1, A0A1E4RL40, A0A1E4RL65, A0A1E4RLQ0, A0A1E4RLR1, A0A1E4RMA4, HYPBUDRAFT_165194, A0A1E4RNU2, A0A1E4RPM8, A0A1E4RPZ3, HYPBUDRAFT_130831, A0A1E4RRC2, A0A1E4RRF6
RHO GTPases Activate WASPs and WAVEs, and FCH domain: A0A1E4REN6, A0A1E4RI93, A0A1E4RIB9, A0A1E4RIR7, A0A1E4RIU6, A0A1E4RL65, A0A1E4RLQ0, A0A1E4RLR1, A0A1E4RMA4, HYPBUDRAFT_165194, A0A1E4RNU2, A0A1E4RRC2, A0A1E4RRF6
Arp2/3 protein complex: A0A1E4RIR7, A0A1E4RLQ0, A0A1E4RLR1, A0A1E4RMA4, A0A1E4RRF6
Actin filament depolymerization, and Negative regulation of exit from mitosis: A0A1E4RDH7, A0A1E4RJN1, A0A1E4RL40, A0A1E4RPM8, HYPBUDRAFT_130831
Mixed, incl. Dynactin complex, and Actin capping: HYPBUDRAFT_159115, HYPBUDRAFT_153753, HYPBUDRAFT_112954, HYPBUDRAFT_199335, HYPBUDRAFT_202294, HYPBUDRAFT_137889, HYPBUDRAFT_108778, HYPBUDRAFT_192005, A0A1E4RR09, A0A1E4RR29, HYPBUDRAFT_175380
Dynactin complex: HYPBUDRAFT_202294, HYPBUDRAFT_137889, HYPBUDRAFT_108778, HYPBUDRAFT_192005, A0A1E4RR29
Mixed, incl. RTA-like protein, and Cysteine-rich transmembrane CYSTM domain: HYPBUDRAFT_115862, HYPBUDRAFT_151072, HYPBUDRAFT_114730, HYPBUDRAFT_150658, HYPBUDRAFT_7730, HYPBUDRAFT_153687, HYPBUDRAFT_152899, HYPBUDRAFT_152439, HYPBUDRAFT_199111, HYPBUDRAFT_152219, A0A1E4RPD0, A0A1E4RRK6
Mixed, incl. Cysteine-rich transmembrane CYSTM domain, and Ketopantoate reductase ApbA/PanE: HYPBUDRAFT_114730, HYPBUDRAFT_150658, HYPBUDRAFT_7730, HYPBUDRAFT_153687, HYPBUDRAFT_199111, HYPBUDRAFT_152219
Protein folding, and Attenuation phase: HYPBUDRAFT_234871, A0A1E4RCG8, HYPBUDRAFT_244621, A0A1E4RCY8, A0A1E4RD68, A0A1E4RDX8, A0A1E4REK4, HYPBUDRAFT_113211, HYPBUDRAFT_153542, HYPBUDRAFT_112579, A0A1E4RFH1, A0A1E4RFW7, A0A1E4RG96, HYPBUDRAFT_153699, A0A1E4RGM4, HYPBUDRAFT_153346, A0A1E4RH60, HYPBUDRAFT_153372, A0A1E4RH96, HYPBUDRAFT_153385, HYPBUDRAFT_7044, A0A1E4RHK0, HYPBUDRAFT_157196, A0A1E4RIN1, HYPBUDRAFT_140071, A0A1E4RJ68, HYPBUDRAFT_153201, A0A1E4RK48, A0A1E4RKE9, A0A1E4RKI0, A0A1E4RL34, A0A1E4RL64, HYPBUDRAFT_166474, A0A1E4RLJ4, HYPBUDRAFT_202392, A0A1E4RLK7, HYPBUDRAFT_152771, HYPBUDRAFT_108640, HYPBUDRAFT_134241, A0A1E4RM69, A0A1E4RMR5, A0A1E4RMU5, HYPBUDRAFT_4707, HYPBUDRAFT_152052, HYPBUDRAFT_95730, A0A1E4RNX5, A0A1E4RPI9, HYPBUDRAFT_193930, HYPBUDRAFT_8678, A0A1E4RQA4, A0A1E4RQG3, HYPBUDRAFT_145905, HYPBUDRAFT_154716, HYPBUDRAFT_159587, A0A1E4RRH9, HYPBUDRAFT_101762, A0A1E4RSP2, A0A1E4RTI9
Protein folding, and Heat shock transcription factor family: HYPBUDRAFT_234871, A0A1E4RCG8, HYPBUDRAFT_244621, A0A1E4RCY8, A0A1E4RD68, A0A1E4RDX8, A0A1E4REK4, HYPBUDRAFT_153542, HYPBUDRAFT_112579, A0A1E4RFH1, A0A1E4RFW7, A0A1E4RG96, HYPBUDRAFT_153699, A0A1E4RGM4, HYPBUDRAFT_153346, A0A1E4RH60, HYPBUDRAFT_153372, A0A1E4RH96, HYPBUDRAFT_153385, HYPBUDRAFT_7044, A0A1E4RHK0, HYPBUDRAFT_157196, A0A1E4RIN1, HYPBUDRAFT_140071, A0A1E4RJ68, HYPBUDRAFT_153201, A0A1E4RK48, A0A1E4RKE9, A0A1E4RKI0, A0A1E4RL34, A0A1E4RL64, HYPBUDRAFT_166474, A0A1E4RLJ4, HYPBUDRAFT_202392, A0A1E4RLK7, HYPBUDRAFT_152771, HYPBUDRAFT_134241, A0A1E4RM69, A0A1E4RMR5, A0A1E4RMU5, HYPBUDRAFT_152052, HYPBUDRAFT_95730, A0A1E4RNX5, A0A1E4RPI9, HYPBUDRAFT_8678, A0A1E4RQA4, A0A1E4RQG3, HYPBUDRAFT_145905, HYPBUDRAFT_154716, A0A1E4RRH9, HYPBUDRAFT_101762, A0A1E4RSP2, A0A1E4RTI9
Mixed, incl. Heat shock protein binding, and Chaperone cofactor-dependent protein refolding: HYPBUDRAFT_234871, A0A1E4RCG8, HYPBUDRAFT_244621, A0A1E4RCY8, A0A1E4REK4, HYPBUDRAFT_153542, HYPBUDRAFT_112579, A0A1E4RFH1, A0A1E4RFW7, A0A1E4RG96, HYPBUDRAFT_153699, A0A1E4RGM4, HYPBUDRAFT_153346, A0A1E4RH60, HYPBUDRAFT_153372, A0A1E4RH96, A0A1E4RHK0, A0A1E4RIN1, HYPBUDRAFT_140071, A0A1E4RJ68, HYPBUDRAFT_153201, A0A1E4RK48, A0A1E4RKE9, A0A1E4RKI0, A0A1E4RL34, HYPBUDRAFT_166474, A0A1E4RLJ4, HYPBUDRAFT_202392, A0A1E4RLK7, HYPBUDRAFT_134241, A0A1E4RM69, A0A1E4RMR5, A0A1E4RMU5, HYPBUDRAFT_152052, HYPBUDRAFT_95730, A0A1E4RNX5, A0A1E4RPI9, HYPBUDRAFT_8678, A0A1E4RQA4, A0A1E4RQG3, HYPBUDRAFT_145905, HYPBUDRAFT_154716, A0A1E4RRH9, HYPBUDRAFT_101762, A0A1E4RSP2, A0A1E4RTI9
Mixed, incl. Protein refolding, and DnaJ domain: HYPBUDRAFT_234871, A0A1E4RCG8, HYPBUDRAFT_244621, A0A1E4RCY8, A0A1E4REK4, HYPBUDRAFT_153542, HYPBUDRAFT_112579, A0A1E4RFH1, A0A1E4RFW7, A0A1E4RG96, HYPBUDRAFT_153699, A0A1E4RGM4, HYPBUDRAFT_153346, A0A1E4RH60, A0A1E4RH96, A0A1E4RHK0, HYPBUDRAFT_140071, A0A1E4RJ68, HYPBUDRAFT_153201, A0A1E4RK48, A0A1E4RKE9, A0A1E4RKI0, A0A1E4RL34, HYPBUDRAFT_166474, HYPBUDRAFT_202392, A0A1E4RLK7, HYPBUDRAFT_134241, A0A1E4RM69, A0A1E4RMR5, A0A1E4RMU5, HYPBUDRAFT_152052, HYPBUDRAFT_95730, A0A1E4RNX5, A0A1E4RPI9, HYPBUDRAFT_8678, A0A1E4RQA4, A0A1E4RQG3, HYPBUDRAFT_145905, HYPBUDRAFT_154716, A0A1E4RRH9, A0A1E4RSP2
Protein refolding, and DnaJ domain: HYPBUDRAFT_234871, A0A1E4RCG8, HYPBUDRAFT_244621, A0A1E4RCY8, HYPBUDRAFT_153542, HYPBUDRAFT_112579, A0A1E4RFW7, A0A1E4RG96, A0A1E4RGM4, HYPBUDRAFT_153346, A0A1E4RH60, A0A1E4RH96, A0A1E4RHK0, HYPBUDRAFT_140071, HYPBUDRAFT_153201, A0A1E4RK48, A0A1E4RKI0, A0A1E4RL34, HYPBUDRAFT_166474, HYPBUDRAFT_202392, A0A1E4RLK7, HYPBUDRAFT_134241, A0A1E4RM69, A0A1E4RMR5, HYPBUDRAFT_152052, A0A1E4RNX5, HYPBUDRAFT_8678, A0A1E4RQG3, HYPBUDRAFT_154716, A0A1E4RRH9, A0A1E4RSP2
Chaperone cofactor-dependent protein refolding, and DnaJ homolog subfamily A member 1/2-like: A0A1E4RCG8, A0A1E4RCY8, HYPBUDRAFT_153542, A0A1E4RFW7, A0A1E4RG96, A0A1E4RGM4, HYPBUDRAFT_153346, A0A1E4RH60, A0A1E4RH96, A0A1E4RHK0, HYPBUDRAFT_140071, HYPBUDRAFT_153201, A0A1E4RK48, A0A1E4RKI0, A0A1E4RL34, A0A1E4RLK7, A0A1E4RM69, A0A1E4RMR5, HYPBUDRAFT_152052, A0A1E4RNX5, HYPBUDRAFT_8678, A0A1E4RQG3, HYPBUDRAFT_154716, A0A1E4RRH9, A0A1E4RSP2
Chaperone cofactor-dependent protein refolding, and ATPase regulator activity: A0A1E4RCG8, A0A1E4RGM4, HYPBUDRAFT_153346, A0A1E4RH60, A0A1E4RHK0, HYPBUDRAFT_140071, A0A1E4RK48, A0A1E4RKI0, A0A1E4RL34, A0A1E4RM69, A0A1E4RMR5, A0A1E4RNX5, HYPBUDRAFT_8678, A0A1E4RQG3, HYPBUDRAFT_154716, A0A1E4RRH9, A0A1E4RSP2
Antimicrobial peptides, and DnaJ homolog subfamily A member 1/2-like: A0A1E4RCG8, HYPBUDRAFT_140071, A0A1E4RK48, A0A1E4RL34, A0A1E4RRH9
Chaperone cofactor-dependent protein refolding, and ATPase regulator activity: HYPBUDRAFT_153346, A0A1E4RHK0, A0A1E4RNX5, HYPBUDRAFT_8678, A0A1E4RSP2
Translational frameshifting, and Heat shock protein 70, conserved site: A0A1E4RCY8, HYPBUDRAFT_153542, A0A1E4RG96, A0A1E4RH96, HYPBUDRAFT_153201, A0A1E4RLK7
HSF1 activation: A0A1E4REK4, A0A1E4RFH1, HYPBUDRAFT_153699, A0A1E4RJ68, A0A1E4RMU5, A0A1E4RPI9, A0A1E4RQA4
